Pectin degradation in Brenneria roseae subsp. americana

Class: Glycan metabolism. Proteins placed by automatic annotation (unreviewed entries).

Sub-pathway: 2-dehydro-3-deoxy-D-gluconate from pectin
Step 1 of 5: pectinesterase (EC 3.1.1.11). Genes: B4923_19915 (A0A2U1TJ25)
  [(1->4)-alpha-D-galacturonosyl methyl ester](n) + n H2O = [(1->4)-alpha-D-galacturonosyl](n) + n methanol + n H(+) [RHEA:22380]
Step 4 of 5: 5-dehydro-4-deoxy-D-glucuronate isomerase (EC 5.3.1.17). Genes: kduI (B4923_14010, A0A2U1TPX7)
  5-dehydro-4-deoxy-D-glucuronate = 3-deoxy-D-glycero-2,5-hexodiulosonate [RHEA:23896]
